Organism: Friedmanniomyces simplex. Proteins placed by automatic annotation (unreviewed entries).

Other members. Genes: B0A55_06125 (A0A4U0X782), B0A55_06045 (A0A4U0XE34), B0A55_11076 (A0A4V5NDU1), B0A55_03848 (A0A4V5NGF8)

Pathway: L-arabinan degradation (glycan metabolism) in Friedmanniomyces simplex.
